Organism: Populus trichocarpa
Source: MapMan bin assignment (PLAZA 5.0)

Genes assigned to this bin (2):
- LOC18111301 (monothiol glutaredoxin-S9)
- LOC7491320 (monothiol glutaredoxin-S9)

MapMan bin: Nutrient uptake > nitrogen assimilation > systemic nitrogen signalling > signalling polypeptide (CEPD)
Identifier: 25.1.1.3
Parent bin: Nutrient uptake > nitrogen assimilation > systemic nitrogen signalling
